Pentose and glucuronate interconversions in Methylovorus sp. (strain MP688)
Subsystem of Path2Models BMID000000141357, a genome-scale metabolic model of Methylovorus sp. (strain MP688). It holds 4 reactions and 6 genes.
The model assigns no subsystems; reactions are grouped by the KEGG pathway of their KEGG reaction, so a group may be only a fragment of its pathway. Arrows are two-way because the pipeline did not curate directions.

1. D-Ribulose-5-phosphate 3-epimerase, EC 5.1.3.1
   D-xylulose 5-phosphate(2-) <-> D-ribulose 5-phosphate(2-)  (intracellular)
   Genes: MPQ_2463 or MetaCyc_GHJT_2463_MONOMER

2. UTP:alpha-D-glucose-1-phosphate uridylyltransferase, EC 2.7.7.9
   H(+) + diphosphate(3-) + UDP-D-glucose(2-) <-> H(+) + UTP (3-) + alpha-D-glucose 1-phosphate(2-)  (intracellular)
   Genes: MPQ_1824 or MetaCyc_GHJT_1824_MONOMER

3. UDP-glucose:NAD+ 6-oxidoreductase, EC 1.1.1.22
   H2O + UDP-D-glucose(2-) + 2 NAD(+) <-> 3 H(+) + 2 NADH(2-) + UDP-alpha-D-glucuronate(3-)  (intracellular)
   Genes: MPQ_1725

4. 2,5-dioxopentanoate:NADP+ 5-oxidoreductase, EC 1.2.1.-, 1.2.1.26, 1.2.1.3
   H2O + NADP(+) + 2,5-dioxopentanoate <-> 2 H(+) + 2-oxoglutarate + NADPH  (intracellular)
   Genes: MPQ_1244